LPS core biosynthesis in Indolivaga capnocytophagoides

Class: Bacterial outer membrane biogenesis. Proteins placed by automatic annotation (unreviewed entries).

Member: lipid IVA 3-deoxy-D-manno-octulosonic acid transferase (EC 2.4.99.12). Genes: E2605_16040 (A0A4Y8KW42)
  lipid IVA (E. coli) + CMP-3-deoxy-beta-D-manno-octulosonate = alpha-Kdo-(2->6)-lipid IVA (E. coli) + CMP + H(+) [RHEA:28066]
